Carbohydrate-active enzymes of one genome, by CAZy family (locus or protein name [GenBank protein]).
Glycoside Hydrolases (GH) in 55 proteins; GlycosylTransferases (GT) in 69 proteins; Carbohydrate Esterases (CE) in 8 proteins; Auxiliary Activitys (AA) in 2 proteins; Carbohydrate-Binding Modules (CBM) in 7 proteins

GH1
  ACKWRH_42395 [YAD89883.1]
  ACKWRH_32260 [YAD87994.1]
GH3
  ACKWRH_39330 [YAD89302.1]
  ACKWRH_23800 (NagZ) [YAD86405.1]
GH5
  ACKWRH_15280 [YAD93200.1]
  ACKWRH_28015 [YAD87202.1]
GH10
  ACKWRH_08695 [YAD91957.1]
GH12
  ACKWRH_05900 [YAD91478.1]
GH13
  ACKWRH_36100 [YAD88691.1]
  ACKWRH_36125 (TreY) [YAD88696.1]
  ACKWRH_44930 [YAD90355.1]
  ACKWRH_44935 [YAD90356.1]
  ACKWRH_36105 (TreS) [YAD88692.1]
GH15
  ACKWRH_36090 [YAD88689.1]
GH16
  ACKWRH_42400 [YAD89884.1]
GH17
  ACKWRH_22895 [YAD86233.1]
GH17+GT2
  ACKWRH_22905 [YAD86235.1]
GH23
  ACKWRH_35515 [YAD88580.1]
  ACKWRH_28485 [YAD87291.1]
  ACKWRH_26550 [YAD86928.1]
  ACKWRH_05865 [YAD91472.1]
  ACKWRH_23920 [YAD86426.1]
  ACKWRH_11710 [YAD92529.1]
  ACKWRH_26050 [YAD86828.1]
  ACKWRH_25715 [YAD94668.1]
  ACKWRH_14170 [YAD92990.1]
GH24
  ACKWRH_20900 [YAD94261.1]
GH28
  ACKWRH_07405 [YAD91736.1]
GH33
  ACKWRH_11620 [YAD92511.1]
GH39
  ACKWRH_09485 [YAD94537.1]
GH51
  ACKWRH_32035 [YAD87952.1]
GH77
  ACKWRH_36095 (MalQ) [YAD88690.1]
GH79
  ACKWRH_36335 [YAD88738.1]
GH88
  ACKWRH_08245 [YAD91874.1]
GH102
  ACKWRH_01075 [YAD90616.1]
GH103
  ACKWRH_41120 [YAD89643.1]
  ACKWRH_35690 [YAD88615.1]
  ACKWRH_17735 [YAD93662.1]
  ACKWRH_23305 [YAD86313.1]
  ACKWRH_09845 [YAD92178.1]
  ACKWRH_37865 [YAD89021.1]
  ACKWRH_20650 [YAD94212.1]
GH127
  ACKWRH_05670 [YAD91442.1]
GH172
  ACKWRH_17715 [YAD93658.1]
GH176
  ACKWRH_12010 [YAD92583.1]
GHnc
  ACKWRH_24645 [YAD86566.1]
  ACKWRH_36670 [YAD88800.1]
  ACKWRH_31200 [YAD87808.1]
  ACKWRH_32100 [YAD87963.1]
  ACKWRH_07060 [YAD91681.1]
  ACKWRH_09460 [YAD92104.1]
GT1
  ACKWRH_11555 [YAD92498.1]
  ACKWRH_14850 [YAD93116.1]
GT2
  ACKWRH_07285 (NodC) [YAD91719.1]
  ACKWRH_28030 [YAD87205.1]
  ACKWRH_15730 [YAD93285.1]
  ACKWRH_30955 [YAD87762.1]
  ACKWRH_31255 [YAD87818.1]
  ACKWRH_29770 [YAD87534.1]
  ACKWRH_31180 [YAD87804.1]
  ACKWRH_39125 [YAD89262.1]
  ACKWRH_21745 [YAD94422.1]
  ACKWRH_05390 [YAD91401.1]
  ACKWRH_09925 [YAD94541.1]
  ACKWRH_29200 [YAD87423.1]
  ACKWRH_38910 [YAD89221.1]
  ACKWRH_14130 [YAD92982.1]
  ACKWRH_09850 [YAD94540.1]
  ACKWRH_39120 [YAD94762.1]
  ACKWRH_30755 [YAD87722.1]
GT4
  ACKWRH_09465 [YAD92105.1]
  ACKWRH_30950 [YAD87761.1]
  ACKWRH_28080 [YAD87215.1]
  ACKWRH_09480 [YAD92108.1]
  ACKWRH_14095 [YAD92975.1]
  ACKWRH_09500 [YAD92111.1]
  ACKWRH_20300 [YAD94146.1]
  ACKWRH_15660 [YAD93272.1]
  ACKWRH_30630 [YAD87697.1]
  ACKWRH_20290 [YAD94144.1]
  ACKWRH_35425 [YAD88562.1]
  ACKWRH_12000 [YAD92581.1]
  ACKWRH_31125 [YAD87795.1]
  ACKWRH_25185 [YAD86669.1]
  ACKWRH_09475 [YAD92107.1]
  ACKWRH_15255 [YAD93195.1]
  ACKWRH_30975 [YAD87766.1]
  ACKWRH_14100 [YAD92976.1]
  ACKWRH_30795 [YAD87730.1]
  ACKWRH_09505 [YAD92112.1]
GT5
  ACKWRH_12130 (GlgA) [YAD92606.1]
  ACKWRH_34390 (GlgA) [YAD88369.1]
GT9
  ACKWRH_30780 (WaaF) [YAD87727.1]
GT19
  ACKWRH_24340 (LpxB) [YAD86505.1]
GT20
  ACKWRH_05720 (fragment) [YAD91447.1]
  ACKWRH_05710 (fragment) [YAD91446.1]
  ACKWRH_45580 [YAD95048.1]
  ACKWRH_02765 [YAD90930.1]
GT23
  ACKWRH_07315 [YAD91724.1]
GT26
  ACKWRH_39140 [YAD89265.1]
  ACKWRH_28085 [YAD87216.1]
GT28
  ACKWRH_35240 (MurG) [YAD88527.1]
GT30
  ACKWRH_38840 [YAD89207.1]
GT32
  ACKWRH_01825 [YAD90757.1]
GT35
  ACKWRH_04270 [YAD91197.1]
GT39
  ACKWRH_09680 [YAD92147.1]
GT41
  ACKWRH_14080 [YAD92972.1]
GT51
  ACKWRH_20255 [YAD94137.1]
  ACKWRH_44705 (MtgA) [YAD90316.1]
  ACKWRH_44885 [YAD90349.1]
  ACKWRH_07330 [YAD91726.1]
  ACKWRH_21730 (PbpC) [YAD94640.1]
  ACKWRH_13870 [YAD92933.1]
GT119
  ACKWRH_35245 (FtsW) [YAD88528.1]
GT121
  ACKWRH_35330 [YAD88544.1]
  ACKWRH_30765 [YAD87724.1]
GTnc
  ACKWRH_44515 [YAD90280.1]
  ACKWRH_10265 [YAD92255.1]
  ACKWRH_13625 (fragment) [YAD92891.1]
CE4
  ACKWRH_19405 [YAD93981.1]
  ACKWRH_01490 [YAD90691.1]
  ACKWRH_07280 (NodB) [YAD94510.1]
  ACKWRH_26215 [YAD86861.1]
  ACKWRH_26210 [YAD86860.1]
  ACKWRH_31980 (PuuE) [YAD87942.1]
CE8
  ACKWRH_07410 [YAD91737.1]
CE11
  ACKWRH_35205 (LpxC) [YAD88520.1]
AA10
  ACKWRH_06770 [YAD91625.1]
AA18
  ACKWRH_03415 [YAD91050.1]
CBM48+GH13
  ACKWRH_36115 (GlgX) [YAD88694.1]
  ACKWRH_33700 (GlgX) [YAD88251.1]
  ACKWRH_36110 (GlgB) [YAD88693.1]
  ACKWRH_36120 (TreZ) [YAD88695.1]
CBM50
  ACKWRH_02600 [YAD90901.1]
CBM50+CBM50
  ACKWRH_23450 [YAD86337.1]
CBMnc
  ACKWRH_28890 [YAD87366.1]

This is Bradyrhizobium sp. Pa8.